One subsystem of AGORA2 Sutterella wadsworthensis ERR1204055, a genome-scale metabolic model of Sutterella wadsworthensis ERR1204055, version 2.01: 4 reactions and 7 genes.

1. glutamate racemase, EC 5.1.1.3
   D-Glutamate <=> L-glutamate  (cytosol)
   Genes: ERR1204055.contigs.RAST.CDS.896

2. Glutamine Synthetase, EC 6.3.1.2
   ATP + L-glutamate + Ammonium => ADP + L-glutamine + H+ + phosphate  (cytosol)
   Genes: ERR1204055.contigs.RAST.CDS.1932

3. glutaminase, EC 1.4.1.13, 1.4.7.1, 3.5.1.2, 3.5.1.38, 4.3.3.6, 6.3.4.2, 6.3.5.2, 6.3.5.4, 6.3.5.5
   L-glutamine + H2O => L-glutamate + Ammonium  (cytosol)
   Genes: ERR1204055.contigs.RAST.CDS.151

4. L-Glutamate:NADP+ oxidoreductase (transaminating), EC 1.4.1.13
   2 L-glutamate + NADP+ <=> 2-Oxoglutarate + L-glutamine + H+ + NADPH  (cytosol)
   Genes: ERR1204055.contigs.RAST.CDS.160 and (ERR1204055.contigs.RAST.CDS.600 or ERR1204055.contigs.RAST.CDS.161 or ERR1204055.contigs.RAST.CDS.2142)

Genes: ERR1204055.contigs.RAST.CDS.1932, ERR1204055.contigs.RAST.CDS.151, ERR1204055.contigs.RAST.CDS.160, ERR1204055.contigs.RAST.CDS.600, ERR1204055.contigs.RAST.CDS.161, ERR1204055.contigs.RAST.CDS.2142, ERR1204055.contigs.RAST.CDS.896

Subsystem: Glutamate metabolism